MapMan bin: RNA processing > pre-mRNA splicing > U6-associated LSm accessory ribonucleoprotein complex > component LSm7
Species: Arabidopsis thaliana
Database: MapMan bin assignment (PLAZA 5.0)
Identifier: 16.2.3.7
Parent bin: RNA processing > pre-mRNA splicing > U6-associated LSm accessory ribonucleoprotein complex

Genes assigned to this bin (1):
- EMB2816 (Small nuclear ribonucleoprotein family protein)
